phenylalanine biosynthesis I

Organism: Escherichia coli Nissle 1917
Source: ECOL316435-WGSCyc 22.0 (computationally predicted pathway/genome database)

Identifier: PHESYN
Pathway class: L-phenylalanine Biosynthesis
Part of: superpathway of phenylalanine, tyrosine, and tryptophan biosynthesis; superpathway of phenylalanine biosynthesis
Linked pathways: prephenate -> tyrosine biosynthesis I; chorismate -> chorismate biosynthesis I
Evidence: computational

Steps:
1. chorismate => prephenate (EC 5.4.99.5; CHORISMATEMUT-RXN)
   enzyme: Chorismate mutase I, encoded by GNBM-4176, GNBM-4175
2. H+ + prephenate => 2-oxo-3-phenylpropanoate + H2O + CO2 (EC 4.2.1.51; PREPHENATEDEHYDRAT-RXN)
   enzyme: Chorismate mutase I, encoded by GNBM-4175
3. 2-oxo-3-phenylpropanoate + L-glutamate => L-phenylalanine + 2-oxoglutarate (EC 2.6.1.57; PHEAMINOTRANS-RXN)
   enzyme: Biosynthetic Aromatic amino acid aminotransferase alpha, encoded by GNBM-3801

Genes (3): GNBM-4176, GNBM-4175, GNBM-3801
